A KEGG organism pathway
Organism: Lactobacillus ultunensis (Prokaryotes > Bacteria > Bacilli > Lactobacillus)
Projected from a reference pathway through KEGG orthologs, so not all of it need apply to this organism.

[Reactions]
* O-Phospho-4-hydroxy-L-threonine => 4-Hydroxy-L-threonine. O-Phospho-4-hydroxy-L-threonine + H2O <=> 4-Hydroxy-L-threonine + Orthophosphate (R05086, EC 4.2.3.1). Catalysed by threonine synthase: H4B44_04815.
* Pyridoxal => Pyridoxal phosphate. ATP + Pyridoxal <=> ADP + Pyridoxal phosphate (R00174, EC 2.7.1.35). Catalysed by pyridoxine kinase: H4B44_11000.
* Pyridoxine => Pyridoxine phosphate. ATP + Pyridoxine <=> ADP + Pyridoxine phosphate (R01909, EC 2.7.1.35). Catalysed by pyridoxine kinase: H4B44_11000.
* Pyridoxamine => Pyridoxamine phosphate. ATP + Pyridoxamine <=> ADP + Pyridoxamine phosphate (R02493, EC 2.7.1.35). Catalysed by pyridoxine kinase: H4B44_11000.

Name of this pathway: Vitamin B6 metabolism - Lactobacillus ultunensis
KEGG pathway luu00750
Class: Metabolism > Metabolism of cofactors and vitamins
